Carnitine biosynthesis in Talaromyces islandicus

Class: Amine and polyamine biosynthesis. Proteins placed by automatic annotation (unreviewed entries).

Member: trimethyllysine dioxygenase (EC 1.14.11.8). Genes: TML1 (PISL3812_09562, A0A0U1MBP8)
  N(6),N(6),N(6)-trimethyl-L-lysine + 2-oxoglutarate + O2 = (3S)-3-hydroxy-N(6),N(6),N(6)-trimethyl-L-lysine + succinate + CO2 [RHEA:14181]
